IMP biosynthesis via salvage pathway in Rhodococcus triatomae

Class: Purine metabolism. Proteins placed by automatic annotation (unreviewed entries).

Sub-pathway: IMP from hypoxanthine
Step 1 of 1: hypoxanthine phosphoribosyltransferase (EC 2.4.2.8). Genes: SAMN05444695_11944 (A0A1G8RZD4)
  GMP + diphosphate = guanine + 5-phospho-alpha-D-ribose 1-diphosphate [RHEA:25424]
  IMP + diphosphate = hypoxanthine + 5-phospho-alpha-D-ribose 1-diphosphate [RHEA:17973]
